Carbohydrate-active enzymes of one genome, by CAZy family (locus or protein name [GenBank protein]).
Glycoside Hydrolases (GH) in 4 proteins; GlycosylTransferases (GT) in 12 proteins; Carbohydrate Esterases (CE) in 1 proteins

GH3 (1): RHCH81_05590 [BBM91807.1]
GH23 (1): RHCH81_02940 [BBM91358.1]
GH24 (1): RHCH81_06570 (fragment) [BBM91987.1]
GHnc (1): RHCH81_03790 [BBM91504.1]
GT2 (2): RHCH81_01585 [BBM91113.1]; RHCH81_03295 [BBM91425.1]
GT2+GT2 (1): RHCH81_02490 [BBM91280.1]
GT4 (2): RHCH81_02510 [BBM91284.1]; RHCH81_03070 [BBM91383.1]
GT19 (1): RHCH81_02380 [BBM91260.1]
GT28 (1): RHCH81_03015 [BBM91371.1]
GT30 (1): RHCH81_00655 [BBM90949.1]
GT51 (2): RHCH81_06300 [BBM91944.1]; RHCH81_01360 [BBM91079.1]
GT119 (2): RHCH81_02065 [BBM91196.1]; RHCH81_03010 [BBM91370.1]
CE11 (1): RHCH81_01840 [BBM91159.1]

Name of this entry: Rickettsia conorii subsp. heilongjiangensis CH8-1.